# Thyroid hormone synthesis - Budorcas taxicolor (takin)
KEGG pathway btax04918
Organism: Budorcas taxicolor (takin) (Eukaryotes > Animals > Mammals > Artiodactyla)
Projected from a reference pathway through KEGG orthologs, so not all of it need apply to this organism.
Class: Organismal Systems > Endocrine system

[Interactions and regulation (reference wiring, genes placed by orthology)]
- Key: -> activation, -| inhibition, => induced expression, =| repressed expression, --- binding, -+- dissociation, ..> indirect effect, -/- lost interaction, ... state change.
- TSHB/CGA -> TSHR
- TSHR -> GNAS/128058829 [GNAS]; GNAQ
- GNAQ -> PLCB2 group (PLCB2, PLCB1, PLCB4, PLCB3)
- PLCB2 group -> Diacylglycerol; D-myo-Inositol 1,4,5-trisphosphate
- D-myo-Inositol 1,4,5-trisphosphate -> ITPR1/ITPR2/ITPR3
- Diacylglycerol -> PRKCA/PRKCB/PRKCG
- PRKCA/PRKCB/PRKCG -> PAX8; CREB1 group (CREB1, ATF2, ATF4, CREB3L4, CREB3L2, CREB3L3, CREB3, CREB3L1, CREB5, ATF6B, 128071103 [CREB1], 128048350 [ATF4])
- CREB1 group => TG
- PAX8 => TG
- GNAS/128058829 [GNAS] -> ADCY1 group (ADCY1, ADCY2, ADCY3, ADCY4, ADCY5, ADCY6, ADCY7, ADCY8, ADCY9)
- ADCY1 group -> 3',5'-Cyclic AMP
- 3',5'-Cyclic AMP -> PRKACB/PRKACA
- PRKACB/PRKACA -> PAX8; CREB1 group
- 128065105 [ASGR1]/128064762 [ASGR2] --- TG
- DUOXA2 -> DUOX1/DUOX2
- 3-Iodo-L-tyrosine --- TG
- 3,5-Diiodo-L-tyrosine --- TG
- Triiodothyronine --- TG
- Thyroxine --- TG
- LRP2 --- TG

[Genes]
- GSR (128068275): glutathione reductase, mitochondrial [K00383; EC 1.8.1.7]
- TPO (128052765): thyroid peroxidase [K00431; EC 1.11.1.8]
- GPX7 (128045333): glutathione peroxidase 7 [K00432; EC 1.11.1.9]
- GPX1 (128047603): glutathione peroxidase 1 [K00432; EC 1.11.1.9]
- GPX3 (128050389): glutathione peroxidase 3 [K00432; EC 1.11.1.9]
- GPX2 (128054388): glutathione peroxidase 2 [K00432; EC 1.11.1.9]
- GPX6 (128055469): glutathione peroxidase 6 [K00432; EC 1.11.1.9]
- 128055470: epididymal secretory glutathione peroxidase [K00432; EC 1.11.1.9]
- GPX8 (128065954): probable glutathione peroxidase 8 [K00432; EC 1.11.1.9]
- 128044333: sodium\/potassium-transporting ATPase subunit alpha-2 [K01539; EC 7.2.2.13]
- 128044334: sodium\/potassium-transporting ATPase subunit alpha-4 [K01539; EC 7.2.2.13]
- ATP1A1 (128044903): sodium/potassium-transporting ATPase subunit alpha-1 [K01539; EC 7.2.2.13]
- ATP1A3 (128063966): sodium/potassium-transporting ATPase subunit alpha-3 [K01539; EC 7.2.2.13]
- ATP1B3 (128047663): sodium/potassium-transporting ATPase subunit beta-3 [K01540]
- ATP1B1 (128061193): sodium/potassium-transporting ATPase subunit beta-1 [K01540]
- ATP1B2 (128065125): sodium/potassium-transporting ATPase subunit beta-2 [K01540]
- ATP1B4 (128069887): protein ATP1B4 isoform X1 [K01540]
- PRKCA (128065393): protein kinase C alpha type isoform X1 [K02677; EC 2.7.11.13]
- TSHR (128054418): thyrotropin receptor [K04249]
- PRKACB (128044465): cAMP-dependent protein kinase catalytic subunit beta [K04345; EC 2.7.11.11]
- PRKACA (128050339): cAMP-dependent protein kinase catalytic subunit alpha [K04345; EC 2.7.11.11]
- ATF4 (128047885): cyclic AMP-dependent transcription factor ATF-4 [K04374]
- 128048350: cyclic AMP-dependent transcription factor ATF-4 [K04374]
- ATF2 (128065610): cyclic AMP-dependent transcription factor ATF-2 isoform X1 [K04450]
- GNAS (128058250): guanine nucleotide-binding protein G(s) subunit alpha isoforms XLas [K04632]
- 128058829: guanine nucleotide-binding protein G(s) subunit alpha [K04632]
- GNAQ (128052307): guanine nucleotide-binding protein G(q) subunit alpha [K04634]
- ITPR1 (128046429): inositol 1,4,5-trisphosphate receptor type 1 [K04958]
- ITPR2 (128048527): inositol 1,4,5-trisphosphate receptor type 2 [K04959]
- ITPR3 (128056281): inositol 1,4,5-trisphosphate receptor type 3 [K04960]
- TSHB (128045676): thyrotropin subunit beta [K05251]
- PLCB2 (128054050): 1-phosphatidylinositol 4,5-bisphosphate phosphodiesterase beta-2 [K05858; EC 3.1.4.11]
- PLCB1 (128058011): 1-phosphatidylinositol 4,5-bisphosphate phosphodiesterase beta-1 [K05858; EC 3.1.4.11]
- PLCB4 (128058303): 1-phosphatidylinositol 4,5-bisphosphate phosphodiesterase beta-4 [K05858; EC 3.1.4.11]
- PLCB3 (128068545): 1-phosphatidylinositol 4,5-bisphosphate phosphodiesterase beta-3 [K05858; EC 3.1.4.11]
- CREB1 (128061475): cyclic AMP-responsive element-binding protein 1 isoform X1 [K05870]
- 128071103: cyclic AMP-responsive element-binding protein 1 [K05870]
- LRP2 (128060585): low-density lipoprotein receptor-related protein 2 [K06233]
- ADCY1 (128046764): adenylate cyclase type 1 [K08041; EC 4.6.1.1]
- ADCY2 (128066123): adenylate cyclase type 2 [K08042; EC 4.6.1.1]
- ADCY3 (128056879): adenylate cyclase type 3 [K08043; EC 4.6.1.1]
- ADCY4 (128053854): adenylate cyclase type 4 isoform X1 [K08044; EC 4.6.1.1]
- ADCY5 (128067499): adenylate cyclase type 5 [K08045; EC 4.6.1.1]
- ADCY6 (128047362): adenylate cyclase type 6 isoform X1 [K08046; EC 4.6.1.1]
- ADCY7 (128063240): adenylate cyclase type 7 [K08047; EC 4.6.1.1]
- ADCY8 (128059256): adenylate cyclase type 8 [K08048; EC 4.6.1.1]
- ADCY9 (128043555): adenylate cyclase type 9 [K08049; EC 4.6.1.1]
- CANX (128050643): calnexin [K08054]
- CGA (128053493): glycoprotein hormones alpha chain [K08522]
- CREB5 (128046584): cyclic AMP-responsive element-binding protein 5 isoform X1 [K09047]
- CREB3L4 (128044759): cyclic AMP-responsive element-binding protein 3-like protein 4 [K09048]
- CREB3L2 (128046532): cyclic AMP-responsive element-binding protein 3-like protein 2 [K09048]
- CREB3L3 (128051508): cyclic AMP-responsive element-binding protein 3-like protein 3 [K09048]
- CREB3 (128052214): cyclic AMP-responsive element-binding protein 3 isoform X1 [K09048]
- CREB3L1 (128060385): cyclic AMP-responsive element-binding protein 3-like protein 1 [K09048]
- ATF6B (128056429): cyclic AMP-dependent transcription factor ATF-6 beta isoform X1 [K09049]
- PAX8 (128055692): paired box protein Pax-8 [K09293]
- NKX2-1 (128066883): homeobox protein Nkx-2.1 [K09342]
- FOXE3 (128045782): forkhead box protein E [K09398]
- FOXE1 (128052273): forkhead box protein E [K09398]
- HSP90B1 (128047442): endoplasmin [K09487]
- HSPA5 (128055367): endoplasmic reticulum chaperone BiP [K09490; EC 5.6.1.10]
- PDIA4 (128046448): protein disulfide-isomerase A4 [K09582; EC 5.3.4.1]
- 128065105: asialoglycoprotein receptor 1 [K10063]
- 128064762: asialoglycoprotein receptor 2 [K10064]
- TG (128059347): thyroglobulin [K10809]
- DUOX1 (128054038): dual oxidase 1 [K13411; EC 1.6.3.1, 1.11.1.-]
- DUOX2 (128054063): dual oxidase 2 [K13411; EC 1.6.3.1, 1.11.1.-]
- SLC5A5 (128051512): solute carrier family 5 (sodium/iodide cotransporter), member 5 [K14385]
- SLC26A4 (128046863): solute carrier family 26 (sodium-independent chloride/iodide transporter), member 4 [K14702]
- ALB (128049877): serum albumin [K16141]
- IYD (128053492): iodotyrosine deiodinase 1 [K17231; EC 1.21.1.1]
- DUOXA2 (128054367): dual oxidase maturation factor 2 [K17232]
- PRKCB (128066420): protein kinase C beta type [K19662; EC 2.7.11.13]
- PRKCG (128063096): protein kinase C gamma type [K19663; EC 2.7.11.13]
- TTR (128067575): transthyretin [K20731]
- SERPINA7 (128070415): thyroxine-binding globulin [K20734]
